Organism: Lotus japonicus
Source: PlantRegMap
Method: promoter motif matches that lie in conserved elements or pass the FunTFBS conservation filter

Targets with a functional binding site (FunTFBS) (31):
Lj0g3v0056679, Lj0g3v0102319, Lj0g3v0107229, Lj0g3v0248789, Lj0g3v0322499, Lj0g3v0345669, Lj0g3v0356989, Lj0g3v0359549, Lj1g3v0579590, Lj1g3v3218010, Lj1g3v3750620, Lj2g3v0227060, Lj2g3v0435510, Lj3g3v0838380, Lj3g3v1132410, Lj3g3v1132420, Lj3g3v1132440, Lj3g3v1182300, Lj4g3v0680900, Lj4g3v1335380, Lj4g3v1335600, Lj4g3v1335610, Lj4g3v1615850, Lj4g3v2989050, Lj5g3v0108630,
Lj5g3v0710970, Lj5g3v0920970, Lj5g3v1427790, Lj5g3v2027210, Lj6g3v0925730, Lj6g3v1706130

Targets with a motif in a conserved element (170):
Lj0g3v0013779, Lj0g3v0028679, Lj0g3v0028739, Lj0g3v0028799, Lj0g3v0028809, Lj0g3v0028839, Lj0g3v0028879, Lj0g3v0047109, Lj0g3v0085629, Lj0g3v0105559, Lj0g3v0125229, Lj0g3v0145259, Lj0g3v0146879, Lj0g3v0170409, Lj0g3v0186669, Lj0g3v0228359, Lj0g3v0230249, Lj0g3v0243119, Lj0g3v0250149, Lj0g3v0252289, Lj0g3v0252299, Lj0g3v0277099, Lj0g3v0277109, Lj0g3v0277679, Lj0g3v0277689,
Lj0g3v0288809, Lj0g3v0289399, Lj0g3v0290389, Lj0g3v0291129, Lj0g3v0292179, Lj0g3v0292969, Lj0g3v0293149, Lj0g3v0293939, Lj0g3v0294419, Lj0g3v0298439, Lj0g3v0298709, Lj0g3v0301589, Lj0g3v0302719, Lj0g3v0302939, Lj0g3v0303469, Lj0g3v0303809, Lj0g3v0304249, Lj0g3v0304419, Lj0g3v0308629, Lj0g3v0309199, Lj0g3v0309689, Lj0g3v0310339, Lj0g3v0310349, Lj0g3v0310909, Lj0g3v0311279,
Lj0g3v0311759, Lj0g3v0312079, Lj0g3v0312089, Lj0g3v0312129, Lj0g3v0314679, Lj0g3v0318239, Lj0g3v0319439, Lj0g3v0320159, Lj0g3v0320299, Lj0g3v0321549, Lj0g3v0322959, Lj0g3v0323029, Lj0g3v0324799, Lj0g3v0324809, Lj0g3v0324839, Lj0g3v0324949, Lj0g3v0325289, Lj0g3v0325429, Lj0g3v0325569, Lj0g3v0325849, Lj0g3v0327129, Lj0g3v0327329, Lj0g3v0328329, Lj0g3v0333019, Lj0g3v0334209,
Lj0g3v0335789, Lj0g3v0337399, Lj0g3v0337409, Lj0g3v0339039, Lj0g3v0339369, Lj0g3v0339509, Lj0g3v0341229, Lj0g3v0341869, Lj0g3v0343149, Lj0g3v0343249, Lj0g3v0343959, Lj0g3v0344499, Lj0g3v0344859, Lj0g3v0345499, Lj0g3v0346139, Lj0g3v0348249, Lj0g3v0350759, Lj0g3v0351769, Lj0g3v0353469, Lj0g3v0353759, Lj0g3v0354099, Lj0g3v0355629, Lj0g3v0357699, Lj0g3v0357819, Lj0g3v0358199,
Lj0g3v0362939, Lj0g3v0363019, Lj1g3v1032210, Lj1g3v1526210, Lj1g3v1676620, Lj1g3v1991630, Lj1g3v2126180, Lj1g3v4350070, Lj1g3v4703030, Lj1g3v4730380, Lj1g3v4763870, Lj1g3v4830640, Lj1g3v4830650, Lj2g3v0344990, Lj2g3v0345020, Lj2g3v1105330, Lj2g3v1369270, Lj2g3v2088420, Lj2g3v3149220, Lj3g3v0461420, Lj3g3v0461430, Lj3g3v0527230, Lj3g3v2340930, Lj3g3v2340960, Lj3g3v2809300,
Lj3g3v2838450, Lj3g3v3678800, Lj4g3v0036520, Lj4g3v0072250, Lj4g3v0072260, Lj4g3v0072280, Lj4g3v0072300, Lj4g3v0072330, Lj4g3v0149020, Lj4g3v0149060, Lj4g3v0211250, Lj4g3v0213360, Lj4g3v0213390, Lj4g3v0213420, Lj4g3v0213440, Lj4g3v0213480, Lj4g3v0213500, Lj4g3v0213510, Lj4g3v0335870, Lj4g3v0986760, Lj4g3v1747270, Lj4g3v1881400, Lj4g3v2020470, Lj4g3v2139380, Lj4g3v2139390,
Lj5g3v0657200, Lj5g3v0840930, Lj5g3v0998850, Lj5g3v1597270, Lj5g3v1699300, Lj5g3v1958050, Lj5g3v2289040, Lj6g3v0072110, Lj6g3v0842470, Lj6g3v0842480, Lj6g3v1318490, Lj6g3v1318500, Lj6g3v1693300, Lj6g3v1693310, Lj6g3v1693330, Lj6g3v1693350, Lj6g3v1693380, Lj6g3v1707360, Lj6g3v1812070, Lj6g3v2007040

Regulon: Lj5g3v2028390 targets
